Path2Models BMID000000141715: Alanine, aspartate and glutamate metabolism
Organism: Caldicellulosiruptor owensensis (strain ATCC 700167 / DSM 13100 / OL)
22 reactions and 29 genes.
The model assigns no subsystems; reactions are grouped by the KEGG pathway of their KEGG reaction, so a group may be only a fragment of its pathway. Arrows are two-way because the pipeline did not curate directions.

- H2O + L-glutamine zwitterion + 5-phosphoribosyl diphosphate <=> diphosphate(3-) + 5-phosphonato-D-ribosylaminium(1-) + L-glutamate in the intracellular. 5-phosphoribosylamine:diphosphate phospho-alpha-D-ribosyltransferase (glutamate-amidating) (EC 2.4.2.14), encoded by Calow_1227 or MetaCyc_GHVV_1245_MONOMER.
- H2O + 2 ATP + L-glutamine zwitterion + bicarbonate <=> 2 H(+) + carbamoyl phosphate(2-) + 2 ADP + L-glutamate + phosphate in the intracellular. hydrogen-carbonate:L-glutamine amido-ligase (ADP-forming, carbamate-phosphorylating) (EC 6.3.5.5), encoded by Calow_1166 or Calow_1318 or Calow_1319 or MetaCyc_GHVV_1184_MONOMER or MetaCyc_GHVV_1345_MONOMER or MetaCyc_GHVV_1346_MONOMER.
- H(+) + N-carbamoyl-L-aspartate(2-) + phosphate <=> carbamoyl phosphate(2-) + L-aspartate(1-) in the intracellular. carbamoyl-phosphate:L-aspartate carbamoyltransferase (EC 2.1.3.2), encoded by Calow_1163 or MetaCyc_GHVV_1181_MONOMER.
- H(+) + IMP(2-) + L-aspartate(1-) + GTP <=> 2 H(+) + GDP(2-) + N(6)-(1,2-dicarboxylatoethyl)-AMP(4-) + phosphate in the intracellular. IMP:L-aspartate ligase (GDP-forming) (EC 6.3.4.4), encoded by Calow_0018 or MetaCyc_GHVV_18_MONOMER.
- AMP + fumarate(2-) <=> N(6)-(1,2-dicarboxylatoethyl)-AMP(4-) in the intracellular. N6-(1,2-dicarboxyethyl)AMP AMP-lyase (fumarate-forming) (EC 4.3.2.2), encoded by Calow_0944 or MetaCyc_GHVV_962_MONOMER.
- H2O + ATP + L-glutamine zwitterion + L-aspartate(1-) <=> H(+) + diphosphate(3-) + AMP + L-asparagine zwitterion + L-glutamate in the intracellular. L-aspartate:L-glutamine amido-ligase (AMP-forming) (EC 6.3.5.4), encoded by Calow_1317 or Calow_0520 or MetaCyc_GHVV_1344_MONOMER.
- H(+) + diphosphate(3-) + AMP + L-asparagine zwitterion <=> NH4(+) + ATP + L-aspartate(1-) in the intracellular. L-aspartate:ammonia ligase (AMP-forming) (EC 6.3.1.1, 6.3.5.4), encoded by Calow_1317 or MetaCyc_GHVV_1344_MONOMER.
- H2O + dioxygen + L-aspartate(1-) <=> NH4(+) + hydrogen peroxide + oxaloacetate in the intracellular. L-Aspartic acid:oxygen oxidoreductase (deaminating) (EC 1.4.3.15, 1.4.3.16, 1.4.3.2), encoded by Calow_1004.
- NH4(+) + fumarate(2-) <=> L-aspartate(1-) in the intracellular. L-Aspartate ammonia-lyase (EC 3.5.1.38, 4.3.1.1), encoded by Calow_0338.
- oxaloacetate + L-glutamate <=> 2-oxoglutarate + L-aspartate(1-) in the intracellular. L-Aspartate:2-oxoglutarate aminotransferase (EC 2.6.1.1), encoded by Calow_0943.
- H(+) + 2-oxoglutarate + L-glutamine zwitterion + NADPH <=> NADP(+) + 2 L-glutamate in the intracellular. L-Glutamate:NADP+ oxidoreductase (transaminating) (EC 1.4.1.13), encoded by Calow_0520 or Calow_0943 or Calow_1317 or MetaCyc_GHVV_2135_MONOMER.
- H(+) + NADH(2-) + 2-oxoglutarate + L-glutamine zwitterion <=> NAD(+) + 2 L-glutamate in the intracellular. L-glutamate:NAD+ oxidoreductase (transaminating) (EC 1.4.1.14), encoded by Calow_0520 or Calow_0943 or Calow_1317.
- H(+) + L-glutamine zwitterion + ADP + phosphate <=> NH4(+) + ATP + L-glutamate in the intracellular. L-Glutamate:ammonia ligase (ADP-forming) (EC 6.3.1.2), encoded by Calow_0519 or MetaCyc_GHVV_527_MONOMER.
- L-glutamine zwitterion + beta-D-fructofuranose 6-phosphate(2-) <=> 2-ammonio-2-deoxy-D-glucopyranose 6-phosphate(1-) + L-glutamate in the intracellular. L-glutamine:D-fructose-6-phosphate isomerase (deaminating) (EC 2.6.1.16), encoded by Calow_2052 or MetaCyc_GHVV_2099_MONOMER.
- H2O + L-glutamine zwitterion <=> NH4(+) + L-glutamate in the intracellular. L-Glutamine amidohydrolase (EC 1.4.1.13, 1.4.7.1, 3.5.1.2, 3.5.1.38, 4.3.3.6, 6.3.5.4, 6.3.5.5), encoded by Calow_0519 or MetaCyc_GHVV_1184_MONOMER or MetaCyc_GHVV_1345_MONOMER or MetaCyc_GHVV_1346_MONOMER or MetaCyc_GHVV_1344_MONOMER or MetaCyc_GHVV_2135_MONOMER.
- H2O + NAD(+) + L-glutamate <=> H(+) + NADH(2-) + NH4(+) + 2-oxoglutarate in the intracellular. L-glutamate:NAD+ oxidoreductase (deaminating) (EC 1.4.1.2, 1.4.1.3, 1.4.1.4), encoded by Calow_0520 or Calow_0943.
- H2O + NADP(+) + L-glutamate <=> H(+) + NH4(+) + 2-oxoglutarate + NADPH in the intracellular. L-Glutamate:NADP+ oxidoreductase (deaminating) (EC 1.4.1.13, 1.4.1.2, 1.4.1.3, 1.4.1.4), encoded by Calow_0520 or Calow_0943 or MetaCyc_GHVV_2135_MONOMER.
- pyruvate + L-glutamate <=> 2-oxoglutarate + L-alanine zwitterion in the intracellular. L-Alanine:2-oxoglutarate aminotransferase (EC 2.6.1.2), encoded by Calow_0943.
- NH4(+) + L-aspartate(1-) <=> L-asparagine zwitterion + H2O in the intracellular. L-Asparagine amidohydrolase (EC 3.5.1.1, 3.5.1.38, 3.5.5.4), encoded by Calow_1317.
- 3 H(+) + carbamoyl phosphate(2-) + 2 ADP + phosphate <=> CO(2) + NH4(+) + H2O + 2 ATP in the intracellular. Carbon-dioxide:ammonia ligase (ADP-forming,carbamate-phosphorylating) (EC 6.3.4.16), encoded by MetaCyc_GHVV_1184_MONOMER or MetaCyc_GHVV_1345_MONOMER or MetaCyc_GHVV_1346_MONOMER.
- H(+) + diphosphate(3-) + AMP + (N(omega)-L-arginino)succinate(1-) <=> L-citrulline zwitterion + ATP + L-aspartate(1-) in the intracellular. L-Citrulline:L-aspartate ligase (AMP-forming) (EC 6.3.4.5), encoded by Calow_1040 or MetaCyc_GHVV_1058_MONOMER.
- L-argininium(1+) + fumarate(2-) <=> (N(omega)-L-arginino)succinate(1-) in the intracellular. 2-(Nomega-L-arginino)succinate arginine-lyase (fumarate-forming) (EC 4.3.2.1), encoded by Calow_1039 or MetaCyc_GHVV_1057_MONOMER.